L-cysteine biosynthesis in Eragrostis curvula

Class: Amino-acid biosynthesis. Proteins placed by automatic annotation (unreviewed entries).

Sub-pathway: L-cysteine from L-serine
Step 1 of 2: serine O-acetyltransferase (EC 2.3.1.30). Genes: EJB05_07684 (A0A5J9WH83)
  L-serine + acetyl-CoA = O-acetyl-L-serine + CoA [RHEA:24560]

Not placed at a step:
Other members. Genes: EJB05_08114 (A0A5J9WKM8)
